Urea degradation in Vreelandella rituensis

Class: Nitrogen metabolism. Proteins placed by automatic annotation (unreviewed entries).

Sub-pathway: CO(2) and NH(3) from urea (urease route)
Step 1 of 1: urease (EC 3.5.1.5). Genes: ureB (DU506_02045, A0A368U8Q0), ureC (DU506_02040, A0A368UAZ0), ureA (DU506_02050, A0A368UCR2)
  urea + 2 H2O + H(+) = hydrogencarbonate + 2 NH4(+) [RHEA:20557]
